L-methionine biosynthesis via salvage pathway in Caballeronia arvi

Class: Amino-acid biosynthesis. Proteins placed by automatic annotation (unreviewed entries).

Other members. Genes: AWB74_02192 (A0A158HUU5)
